A KEGG organism pathway
Organism: Lysinibacillus sp. B2A1 (Prokaryotes > Bacteria > Bacilli > Lysinibacillus)
Projected from a reference pathway through KEGG orthologs, so not all of it need apply to this organism.

[Reactions]
- trans,trans-Farnesyl diphosphate => Presqualene diphosphate. 2 trans,trans-Farnesyl diphosphate <=> Diphosphate + Presqualene diphosphate (R00702, EC 2.5.1.21). Catalysed by farnesyl-diphosphate farnesyltransferase: C3943_09785.
- Presqualene diphosphate => Squalene. Presqualene diphosphate + NADPH + H+ <=> Diphosphate + Squalene + NADP+ (R02872, EC 2.5.1.21). Catalysed by farnesyl-diphosphate farnesyltransferase: C3943_09785.

Name of this pathway: Steroid biosynthesis - Lysinibacillus sp. B2A1
KEGG pathway lyb00100
Class: Metabolism > Lipid metabolism
